Hexose metabolism in Nothoprocta ornata

Class: Carbohydrate metabolism. Proteins placed by automatic annotation (unreviewed entries).

Member: aldose 1-epimerase (EC 5.1.3.3). Genes: Galm (NOTORN_R14006, A0A7K7BAQ0)
  alpha-D-glucose = beta-D-glucose [RHEA:10264]
  alpha-D-galactose = beta-D-galactose [RHEA:28675]
Member: hexokinase (EC 2.7.1.1); glucokinase (EC 2.7.1.2). Genes: Hk1_1 (NOTORN_R09613, A0A7K7BF73)
  D-glucose + ATP = D-glucose 6-phosphate + ADP + H(+) [RHEA:17825]
  a D-hexose + ATP = a D-hexose 6-phosphate + ADP + H(+) [RHEA:22740]
Member: hexokinase (EC 2.7.1.1); glucokinase (EC 2.7.1.2). Genes: Gck (NOTORN_R05161, A0A7K7BCX2), Hk2 (NOTORN_R05156, A0A7K7BD91), Hk1_0 (NOTORN_R09609, A0A7K7BFW9)
  D-glucose + ATP = D-glucose 6-phosphate + ADP + H(+) [RHEA:17825]
  a D-hexose + ATP = a D-hexose 6-phosphate + ADP + H(+) [RHEA:22740]
  D-fructose + ATP = D-fructose 6-phosphate + ADP + H(+) [RHEA:16125]
Member: hexokinase (EC 2.7.1.1); glucokinase (EC 2.7.1.2). Genes: Hk3 (NOTORN_R03230, A0A7K7AHC6)
  D-glucose + ATP = D-glucose 6-phosphate + ADP + H(+) [RHEA:17825]
  a D-hexose + ATP = a D-hexose 6-phosphate + ADP + H(+) [RHEA:22740]
  D-fructose + ATP = D-fructose 6-phosphate + ADP + H(+) [RHEA:16125]
  D-mannose + ATP = D-mannose 6-phosphate + ADP + H(+) [RHEA:11028]
